Membrane Lipid Metabolism in Mycobacterium shimoidei DSM 44152
Subsystem of EMBL GEMs Mycobacterium shimoidei DSM 44152, a genome-scale metabolic model of Mycobacterium shimoidei DSM 44152. It holds 42 reactions and 34 genes.
The model file names no subsystems; reactions are grouped by the subsystem or pathway that their identifiers have in BiGG, VMH, KEGG or MetaCyc, so a group may be only a fragment of its pathway.

1. Acyl-CoA dehydrogenase (butanoyl-CoA), EC 1.3.99.3
   Butanoyl-CoA + FAD <=> Crotonoyl-CoA + FADH2  (cytosol)
   Genes: WP_069394213.1 or WP_069394341.1 or WP_069394386.1 or WP_069395132.1 or WP_069395557.1 or WP_069397133.1 or WP_069397358.1 or WP_069397936.1

2. 3-hydroxyacyl-CoA dehydratase (3-hydroxybutanoyl-CoA), EC 4.2.1.55
   (S)-3-Hydroxybutanoyl-CoA <=> Crotonoyl-CoA + H2O  (cytosol)
   Genes: WP_069394272.1 or WP_069394459.1 or WP_069395037.1 or WP_069395118.1 or WP_069396447.1 or WP_069396716.1 or WP_069397728.1

3. Acyl-CoA dehydrogenase (hexanoyl-CoA), EC 1.3.99.3
   FAD + Hexanoyl-CoA (n-C6:0CoA) <=> FADH2 + Trans-Hex-2-enoyl-CoA  (cytosol)
   Genes: WP_069394213.1 or WP_069394341.1 or WP_069394386.1 or WP_069395132.1 or WP_069395557.1 or WP_069397133.1 or WP_069397358.1 or WP_069397936.1

4. 3-hydroxyacyl-CoA dehydratase (3-hydroxyhexanoyl-CoA), EC 4.2.1.74
   (S)-3-Hydroxyhexanoyl-CoA <=> H2O + Trans-Hex-2-enoyl-CoA  (cytosol)
   Genes: WP_069394272.1 or WP_069394459.1 or WP_069394820.1 or WP_069395118.1 or WP_069396447.1 or WP_069396716.1 or WP_069397728.1

5. Acyl-CoA dehydrogenase (octanoyl-CoA), EC 1.3.99.3
   FAD + Octanoyl-CoA (n-C8:0CoA) <=> FADH2 + Trans-Oct-2-enoyl-CoA  (cytosol)
   Genes: WP_069394213.1 or WP_069394341.1 or WP_069394386.1 or WP_069395132.1 or WP_069395557.1 or WP_069397133.1 or WP_069397358.1 or WP_069397936.1

6. 3-hydroxyacyl-CoA dehydratase (3-hydroxyoctanoyl-CoA), EC 4.2.1.74
   (S)-3-Hydroxyoctanoyl-CoA <=> H2O + Trans-Oct-2-enoyl-CoA  (cytosol)
   Genes: WP_069394272.1 or WP_069394459.1 or WP_069394820.1 or WP_069395118.1 or WP_069396447.1 or WP_069396716.1 or WP_069397728.1

7. Acyl-CoA dehydrogenase (dodecanoyl-CoA), EC 1.3.99.3
   Dodecanoyl-CoA (n-C12:0CoA) + FAD => Trans-Dodec-2-enoyl-CoA + FADH2  (cytosol)
   Genes: WP_069394213.1 or WP_069394341.1 or WP_069394386.1 or WP_069395132.1 or WP_069395557.1 or WP_069397133.1 or WP_069397358.1 or WP_069397936.1

8. 3-hydroxyacyl-CoA dehydratase (3-hydroxydodecanoyl-CoA), EC 4.2.1.74
   (S)-3-Hydroxydodecanoyl-CoA <=> Trans-Dodec-2-enoyl-CoA + H2O  (cytosol)
   Genes: WP_069394272.1 or WP_069394459.1 or WP_069395118.1 or WP_069396447.1 or WP_069396716.1 or WP_069397728.1

9. Acyl-CoA dehydrogenase (tetradecanoyl-CoA), EC 1.3.99.3
   FAD + Tetradecanoyl-CoA (n-C14:0CoA) <=> FADH2 + Trans-Tetradec-2-enoyl-CoA  (cytosol)
   Genes: WP_069394213.1 or WP_069394341.1 or WP_069394386.1 or WP_069395132.1 or WP_069395557.1 or WP_069397133.1 or WP_069397358.1 or WP_069397936.1

10. 3-cis-2-trans-enoyl-CoA isomerase, EC 5.3.3.8
   Tetradecenoyl-CoA (n-C14:1CoA) <=> Trans-Tetradec-2-enoyl-CoA  (cytosol)
   Genes: WP_069394272.1 or WP_069394459.1 or WP_069395118.1 or WP_069396447.1 or WP_069396716.1

11. 3-hydroxyacyl-CoA dehydratase (3-hydroxytetradecanoyl-CoA), EC 4.2.1.74
   (S)-3-Hydroxytetradecanoyl-CoA <=> H2O + Trans-Tetradec-2-enoyl-CoA  (cytosol)
   Genes: WP_069394272.1 or WP_069394459.1 or WP_069394820.1 or WP_069395118.1 or WP_069396447.1 or WP_069396716.1 or WP_069397728.1

12. Acyl-CoA dehydrogenase (octadecanoyl-CoA)
   FAD + Stearoyl-CoA (n-C18:0CoA) <=> FADH2 + Trans-Octadec-2-enoyl-CoA  (cytosol)
   Genes: WP_069394213.1 or WP_069394341.1 or WP_069394386.1 or WP_069395132.1 or WP_069395557.1 or WP_069397133.1 or WP_069397358.1 or WP_069397936.1

13. 3-cis-2-trans-enoyl-CoA isomerase, EC 5.3.3.8
   Octadecenoyl-CoA (n-C18:1CoA) <=> Trans-Octadec-2-enoyl-CoA  (cytosol)
   Genes: WP_069394272.1 or WP_069394459.1 or WP_069395118.1 or WP_069396447.1 or WP_069396716.1

14. 3-hydroxyacyl-CoA dehydratase (3-hydroxyoctadecanoyl-CoA), EC 4.2.1.134
   (S)-3-Hydroxyoctadecanoyl-CoA <=> H2O + Trans-Octadec-2-enoyl-CoA  (cytosol)
   Genes: WP_069394272.1 or WP_069394459.1 or WP_069395118.1 or WP_069396447.1 or WP_069396716.1

15. 3-cis-2-trans-enoyl-CoA isomerase, EC 5.3.3.8
   Hexadecenoyl-CoA (n-C16:1CoA) <=> Trans-Hexadec-2-enoyl-CoA  (cytosol)
   Genes: WP_069394272.1 or WP_069394459.1 or WP_069395118.1 or WP_069396447.1 or WP_069396716.1

16. Acyl-CoA dehydrogenase (hexadecanoyl-CoA), EC 1.3.99.3
   FAD + Palmitoyl-CoA (n-C16:0CoA) <=> FADH2 + Trans-Hexadec-2-enoyl-CoA  (cytosol)
   Genes: WP_069394213.1 or WP_069394341.1 or WP_069394386.1 or WP_069395132.1 or WP_069395557.1 or WP_069397133.1 or WP_069397358.1 or WP_069397936.1

17. 3-hydroxyacyl-CoA dehydratase (3-hydroxyhexadecanoyl-CoA), EC 4.2.1.74
   (S)-3-Hydroxyhexadecanoyl-CoA <=> H2O + Trans-Hexadec-2-enoyl-CoA  (cytosol)
   Genes: WP_069394272.1 or WP_069394459.1 or WP_069394820.1 or WP_069395118.1 or WP_069396447.1 or WP_069396716.1 or WP_069397728.1

18. 3-hydroxyacyl-CoA dehydratase (3-hydroxydecanoyl-CoA), EC 4.2.1.74
   (S)-3-Hydroxydecanoyl-CoA <=> Trans-Dec-2-enoyl-CoA + H2O  (cytosol)
   Genes: WP_069394272.1 or WP_069394459.1 or WP_069394820.1 or WP_069395118.1 or WP_069396447.1 or WP_069396716.1 or WP_069397728.1

19. Acyl-CoA dehydrogenase (decanoyl-CoA), EC 1.3.99.3
   Decanoyl-CoA (n-C10:0CoA) + FAD <=> Trans-Dec-2-enoyl-CoA + FADH2  (cytosol)
   Genes: WP_069394213.1 or WP_069394341.1 or WP_069394386.1 or WP_069395132.1 or WP_069395557.1 or WP_069397133.1 or WP_069397358.1 or WP_069397936.1

20. 3-hydroxyacyl-CoA dehydrogenase (acetoacetyl-CoA), EC 1.1.1.35
   (S)-3-Hydroxybutanoyl-CoA + NAD+ => Acetoacetyl-CoA + H+ + NADH  (cytosol)
   Genes: WP_069396989.1

21. Acetyl-CoA C-acetyltransferase, EC 2.3.1.9
   2 Acetyl-CoA <=> Acetoacetyl-CoA + CoA  (cytosol)
   Genes: WP_069394353.1 or WP_069394388.1 or WP_069394410.1 or WP_069394905.1 or WP_069395901.1 or WP_069396999.1 or WP_069397134.1 or WP_069397732.1 or WP_069398048.1

22. 3-ketoacyl-CoA thiolase, EC 2.3.1.9
   Acetoacetyl-CoA + CoA => 2 Acetyl-CoA  (cytosol)
   Genes: WP_069395901.1 or WP_069396999.1 or WP_069397134.1

23. Acetyl-CoA C-acyltransferase (butanoyl-CoA) (r), EC 2.3.1.9
   Acetyl-CoA + Butanoyl-CoA <=> 3-Oxohexanoyl-CoA + CoA  (cytosol)
   Genes: WP_069394388.1 or WP_069394410.1 or WP_069395901.1 or WP_069396999.1 or WP_069397134.1 or WP_069397732.1

24. Acetyl-CoA C-acyltransferase (hexanoyl-CoA) (r), EC 2.3.1.9
   Acetyl-CoA + Hexanoyl-CoA (n-C6:0CoA) <=> 3-Oxooctanoyl-CoA + CoA  (cytosol)
   Genes: WP_069394388.1 or WP_069394410.1 or WP_069395901.1 or WP_069396999.1 or WP_069397134.1 or WP_069397732.1

25. Acetyl-CoA C-acyltransferase (octanoyl-CoA) (r), EC 2.3.1.9
   Acetyl-CoA + Octanoyl-CoA (n-C8:0CoA) <=> 3-Oxodecanoyl-CoA + CoA  (cytosol)
   Genes: WP_069394388.1 or WP_069394410.1 or WP_069395901.1 or WP_069396999.1 or WP_069397134.1 or WP_069397732.1

26. Acetyl-CoA C-acyltransferase (dodecanoyl-CoA) (r), EC 2.3.1.9
   Acetyl-CoA + Dodecanoyl-CoA (n-C12:0CoA) <=> 3-Oxotetradecanoyl-CoA + CoA  (cytosol)
   Genes: WP_069394388.1 or WP_069394410.1 or WP_069395901.1 or WP_069396999.1 or WP_069397134.1 or WP_069397732.1

27. Acetyl-CoA C-acyltransferase (tetradecanoyl-CoA) (r), EC 2.3.1.9
   Acetyl-CoA + Tetradecanoyl-CoA (n-C14:0CoA) <=> 3-Oxohexadecanoyl-CoA + CoA  (cytosol)
   Genes: WP_069394388.1 or WP_069394410.1 or WP_069395901.1 or WP_069396999.1 or WP_069397134.1 or WP_069397732.1

28. Acetyl-CoA acyltransferase (hexadecanoyl-CoA), (r)
   3-Oxooctadecanoyl-CoA + CoA <=> Acetyl-CoA + Palmitoyl-CoA (n-C16:0CoA)  (cytosol)
   Genes: WP_069394388.1 or WP_069394410.1 or WP_069395901.1 or WP_069396999.1 or WP_069397134.1

29. Acetyl-CoA carboxylase, EC 6.4.1.2
   Acetyl-CoA + ATP + Bicarbonate => ADP + H+ + Malonyl-CoA + Phosphate  (cytosol)
   Genes: (WP_069395236.1 and WP_069395237.1) or (WP_069395236.1 and WP_069396761.1)

30. Malonyl-CoA-ACP transacylase, EC 2.3.1.86
   Acyl carrier protein + Malonyl-CoA <=> CoA + Malonyl-[acyl-carrier protein]  (cytosol)
   Genes: WP_069395696.1 or WP_069396238.1

31. Beta-ketoacyl-ACP synthase, EC 2.3.1.86
   Acetyl-ACP + H+ + Malonyl-[acyl-carrier protein] => Acyl carrier protein + Acetoacetyl-ACP + CO2  (cytosol)
   Genes: WP_069395551.1 or WP_069396994.1

32. Acetyl-CoA ACP transacylase, EC 2.3.1.86
   Acyl carrier protein + Acetyl-CoA <=> Acetyl-ACP + CoA  (cytosol)
   Genes: WP_069395551.1 or WP_069395740.1 or WP_069396994.1

33. Beta-ketoacyl-ACP synthase (2), EC 2.3.1.180
   Acetyl-CoA + H+ + Malonyl-[acyl-carrier protein] => Acetoacetyl-ACP + CO2 + CoA  (cytosol)
   Genes: WP_069395551.1 or WP_069396994.1

34. Malonyl-ACP decarboxylase, EC 4.1.1.87
   H+ + Malonyl-[acyl-carrier protein] => Acetyl-ACP + CO2  (cytosol)
   Genes: WP_069395551.1 or WP_069396994.1

35. 3-hydroxyacyl-CoA dehydrogenase (3-oxohexanoyl-CoA), EC 1.1.1.35
   (S)-3-Hydroxyhexanoyl-CoA + NAD+ => 3-Oxohexanoyl-CoA + H+ + NADH  (cytosol)
   Genes: WP_069396989.1

36. 3-hydroxyacyl-CoA dehydrogenase (3-oxooctanoyl-CoA), EC 1.1.1.35
   (S)-3-Hydroxyoctanoyl-CoA + NAD+ => 3-Oxooctanoyl-CoA + H+ + NADH  (cytosol)
   Genes: WP_069396989.1

37. 3-hydroxyacyl-CoA dehydrogenase (3-oxodecanoyl-CoA), EC 1.1.1.35
   (S)-3-Hydroxydecanoyl-CoA + NAD+ => 3-Oxodecanoyl-CoA + H+ + NADH  (cytosol)
   Genes: WP_069396989.1

38. 3-hydroxyacyl-CoA dehydrogenase (3-oxododecanoyl-CoA), EC 1.1.1.35
   (S)-3-Hydroxydodecanoyl-CoA + NAD+ => 3-Oxododecanoyl-CoA + H+ + NADH  (cytosol)
   Genes: WP_069396989.1

39. Acetyl-CoA C-acyltransferase (decanoyl-CoA) (r), EC 2.3.1.9
   3-Oxododecanoyl-CoA + CoA => Acetyl-CoA + Decanoyl-CoA (n-C10:0CoA)  (cytosol)
   Genes: WP_069394388.1 or WP_069394410.1 or WP_069395901.1 or WP_069396999.1 or WP_069397134.1 or WP_069397732.1

40. 3-hydroxyacyl-CoA dehydrogenase (3-oxotetradecanoyl-CoA), EC 1.1.1.35
   (S)-3-Hydroxytetradecanoyl-CoA + NAD+ => 3-Oxotetradecanoyl-CoA + H+ + NADH  (cytosol)
   Genes: WP_069396989.1

41. 3-hydroxyacyl-CoA dehydrogenase (3-oxohexadecanoyl-CoA), EC 1.1.1.35
   (S)-3-Hydroxyhexadecanoyl-CoA + NAD+ => 3-Oxohexadecanoyl-CoA + H+ + NADH  (cytosol)
   Genes: WP_069396989.1

42. 3-hydroxyacyl-CoA dehydrogenase (3-oxooctadecanoyl-CoA), EC 1.1.1.35
   (S)-3-Hydroxyoctadecanoyl-CoA + NAD+ => 3-Oxooctadecanoyl-CoA + H+ + NADH  (cytosol)

Genes: WP_069394353.1, WP_069394388.1, WP_069394410.1, WP_069394905.1, WP_069395901.1, WP_069396999.1, WP_069397134.1, WP_069397732.1, WP_069398048.1, WP_069395236.1, WP_069395237.1, WP_069396761.1, WP_069394213.1, WP_069394341.1, WP_069394386.1, WP_069395132.1, WP_069395557.1, WP_069397133.1, WP_069397358.1, WP_069397936.1, WP_069395551.1, WP_069395740.1, WP_069396994.1, WP_069394272.1, WP_069394459.1, WP_069395118.1, WP_069396447.1, WP_069396716.1, WP_069395037.1, WP_069397728.1, WP_069394820.1, WP_069396989.1, WP_069395696.1, WP_069396238.1